# Alanine, aspartate and glutamate metabolism - Chanodichthys erythropterus (predatory carp)
KEGG pathway cery00250
Organism: Chanodichthys erythropterus (predatory carp) (Eukaryotes > Animals > Fishes > Cypriniformes)
Projected from a reference pathway through KEGG orthologs, so not all of it need apply to this organism.
Class: Metabolism > Amino acid metabolism

GABA (gamma-Aminobutyrate) shunt (module M00027, complete in this genome)
1) L-Glutamate => 4-Aminobutanoate. L-Glutamate <=> 4-Aminobutanoate + CO2 (R00261, EC 4.1.1.15). Catalysed by glutamate decarboxylase: gad3 (137003788), gad1b (137010804), gad2 (137013562), gad1a (137035579).
2) 4-Aminobutanoate <=> Succinate semialdehyde. 4-Aminobutanoate + 2-Oxoglutarate <=> Succinate semialdehyde + L-Glutamate (R01648, EC 2.6.1.19). Catalysed by 4-aminobutyrate aminotransferase / (S)-3-amino-2-methylpropionate transaminase: abat (137017527).
3) Succinate semialdehyde => Succinate. Succinate semialdehyde + NAD+ + H2O <=> Succinate + NADH + H+ (R00713, EC 1.2.1.24). Catalysed by succinate-semialdehyde dehydrogenase: aldh5a1 (137033025).

Further reactions
- L-Glutamate <=> Ammonia + 2-Oxoglutarate. L-Glutamate + NAD+ + H2O <=> 2-Oxoglutarate + Ammonia + NADH + H+ (R00243, EC 1.4.1.3). Catalysed by glutamate dehydrogenase (NAD(P)+): glud1b (137007403), glud1a (137020505).
- L-Glutamate <=> Ammonia + 2-Oxoglutarate. L-Glutamate + NADP+ + H2O <=> 2-Oxoglutarate + Ammonia + NADPH + H+ (R00248, EC 1.4.1.3). Catalysed by glutamate dehydrogenase (NAD(P)+): glud1b, glud1a.
- L-Glutamate => L-Glutamine. ATP + L-Glutamate + Ammonia <=> ADP + Orthophosphate + L-Glutamine (R00253, EC 6.3.1.2). Catalysed by glutamine synthetase: glula (137002480), glulb (137011185), 137012239, 137012517.
- L-Glutamine => Ammonia + L-Glutamate. L-Glutamine + H2O <=> L-Glutamate + Ammonia (R00256, EC 3.5.1.2, 6.3.5.5). Catalysed by glutaminase: glsl (137015544), gls2a (137027005), glsa (137027663), gls2b (137027871), glsb (137036355); carbamoyl-phosphate synthase / aspartate carbamoyltransferase / dihydroorotase: cad (137019127).
- Ammonia => Carbamoyl phosphate. 2 ATP + Ammonia + CO2 + H2O <=> 2 ADP + Orthophosphate + Carbamoyl phosphate (R00149, EC 6.3.4.16). Catalysed by carbamoyl-phosphate synthase (ammonia): cps1 (137035481).
- L-Glutamine => Carbamoyl phosphate. 2 ATP + L-Glutamine + HCO3- + H2O <=> 2 ADP + Orthophosphate + L-Glutamate + Carbamoyl phosphate (R00575, EC 6.3.5.5). Catalysed by carbamoyl-phosphate synthase / aspartate carbamoyltransferase / dihydroorotase: cad.
- 2-Oxoglutaramate => 2-Oxoglutarate. 2-Oxoglutaramate + H2O <=> 2-Oxoglutarate + Ammonia (R00269, EC 3.5.1.3). Catalysed by omega-amidase: nit2 (137011416).
- L-Glutamine => D-Glucosamine 6-phosphate. L-Glutamine + D-Fructose 6-phosphate <=> L-Glutamate + D-Glucosamine 6-phosphate (R00768, EC 2.6.1.16). Catalysed by glutamine---fructose-6-phosphate transaminase (isomerizing): gfpt2 (137013337), gfpt1 (137027332).
- L-Glutamine => 5-Phosphoribosylamine. 5-Phosphoribosylamine + Diphosphate + L-Glutamate <=> L-Glutamine + 5-Phospho-alpha-D-ribose 1-diphosphate + H2O (R01072, EC 2.4.2.14). Catalysed by amidophosphoribosyltransferase: ppat (137018944).
- (S)-1-Pyrroline-5-carboxylate <=> L-Glutamate. (S)-1-Pyrroline-5-carboxylate + NAD+ + 2 H2O <=> L-Glutamate + NADH + H+ (R00707, EC 1.2.1.88). Catalysed by 1-pyrroline-5-carboxylate dehydrogenase: aldh4a1 (137020946).
- (S)-1-Pyrroline-5-carboxylate <=> L-Glutamate. (S)-1-Pyrroline-5-carboxylate + NADP+ + 2 H2O <=> L-Glutamate + NADPH + H+ (R00708, EC 1.2.1.88). Catalysed by 1-pyrroline-5-carboxylate dehydrogenase: aldh4a1.
- Citrate => beta-Citryl-L-glutamate. ATP + Citrate + L-Glutamate <=> ADP + Orthophosphate + beta-Citryl-L-glutamate (R10677, EC 6.3.1.17). Catalysed by beta-citrylglutamate/N-acetylaspartylglutamate synthase: rimkla (137027117).
- L-Alanine <=> Pyruvate. L-Alanine + 2-Oxoglutarate <=> Pyruvate + L-Glutamate (R00258, EC 2.6.1.2). Catalysed by alanine transaminase: 137002498, gpt (137002584), si:ch211-217a12.1 (137007844), gptl (137019249), gpt2 (137031261).
- L-Alanine => Pyruvate. L-Alanine + Glyoxylate <=> Pyruvate + Glycine (R00369, EC 2.6.1.44). Catalysed by alanine-glyoxylate transaminase / (R)-3-amino-2-methylpropionate-pyruvate transaminase: agxt2 (137012527); alanine-glyoxylate transaminase / serine-glyoxylate transaminase / serine-pyruvate transaminase: agxtb (137002484), agxta (137011538).
- 2-Oxosuccinamate => Oxaloacetate. 2-Oxosuccinamate + H2O <=> Oxaloacetate + Ammonia (R00348, EC 3.5.1.3). Catalysed by omega-amidase: nit2.
- L-Aspartate <=> Oxaloacetate. L-Aspartate + 2-Oxoglutarate <=> Oxaloacetate + L-Glutamate (R00355, EC 2.6.1.1). Catalysed by aspartate aminotransferase, cytoplasmic: got1 (137020857), got1l1 (137027271); aspartate aminotransferase, mitochondrial: got2a (137023382), got2b (137031190).
- L-Aspartate => Oxaloacetate. L-Aspartate + H2O + Oxygen <=> Oxaloacetate + Ammonia + Hydrogen peroxide (R00357, EC 1.4.3.2). Catalysed by L-amino-acid oxidase: il4i1 (137005054).
- D-Aspartate => Oxaloacetate. D-Aspartate + H2O + Oxygen <=> Oxaloacetate + Ammonia + Hydrogen peroxide (R00359, EC 1.4.3.1). Catalysed by D-aspartate oxidase: ddo (137006692).
- L-Asparagine => L-Aspartate. L-Asparagine + H2O <=> L-Aspartate + Ammonia (R00485, EC 3.5.1.1). Catalysed by L-asparaginase / beta-aspartyl-peptidase: si:dkey-103j14.5 (137020047), asrgl1 (137020588).
- L-Aspartate => N-Acetyl-L-aspartate. Acetyl-CoA + L-Aspartate <=> CoA + N-Acetyl-L-aspartate (R00487, EC 2.3.1.17). Catalysed by aspartate N-acetyltransferase: aspnat (137030967).
- N-Acetyl-L-aspartate => L-Aspartate. N-Acetyl-L-aspartate + H2O <=> Acetate + L-Aspartate (R00488, EC 3.5.1.15). Catalysed by aspartoacylase: aspa (137033917).
- L-Aspartate <=> L-Asparagine. ATP + L-Aspartate + L-Glutamine + H2O <=> AMP + Diphosphate + L-Asparagine + L-Glutamate (R00578, EC 6.3.5.4). Catalysed by asparagine synthase (glutamine-hydrolysing): 137013998, asns (137037618).
- L-Aspartate => N6-(1,2-Dicarboxyethyl)-AMP. GTP + IMP + L-Aspartate <=> GDP + Orthophosphate + N6-(1,2-Dicarboxyethyl)-AMP (R01135, EC 6.3.4.4). Catalysed by adenylosuccinate synthase: adss1 (137006396), adss2l (137012785), adss2 (137020463).
- N6-(1,2-Dicarboxyethyl)-AMP => Fumarate. N6-(1,2-Dicarboxyethyl)-AMP <=> Fumarate + AMP (R01083, EC 4.3.2.2). Catalysed by adenylosuccinate lyase: adsl (137017386).
- L-Aspartate => N-Carbamoyl-L-aspartate. Carbamoyl phosphate + L-Aspartate <=> Orthophosphate + N-Carbamoyl-L-aspartate (R01397, EC 2.1.3.2). Catalysed by carbamoyl-phosphate synthase / aspartate carbamoyltransferase / dihydroorotase: cad.
- L-Aspartate => N-(L-Arginino)succinate. ATP + L-Citrulline + L-Aspartate <=> AMP + Diphosphate + N-(L-Arginino)succinate (R01954, EC 6.3.4.5). Catalysed by argininosuccinate synthase: ass1 (137033841).
- N-(L-Arginino)succinate => Fumarate. N-(L-Arginino)succinate <=> Fumarate + L-Arginine (R01086, EC 4.3.2.1). Catalysed by argininosuccinate lyase: asl (137013227).
- N-Acetyl-L-aspartate => N-Acetylaspartylglutamate. ATP + N-Acetyl-L-aspartate + L-Glutamate <=> ADP + Orthophosphate + N-Acetylaspartylglutamate (R10678, EC 6.3.2.41). Catalysed by beta-citrylglutamate/N-acetylaspartylglutamate synthase: rimkla.

Modules complete in this genome
- GABA (gamma-Aminobutyrate) shunt (M00027)
